Protein biosynthesis > ribosome biogenesis > small ribosomal subunit (SSU) > SSU proteome > component RPS29
Brassica rapa, MapMan bin assignment (PLAZA 5.0)

Identifier: 17.1.3.1.31
Parent bin: Protein biosynthesis > ribosome biogenesis > small ribosomal subunit (SSU) > SSU proteome

Genes assigned to this bin (3):
- BraA03t15295Z
- BraA06t25314Z
- BraA08t33691Z
